A KEGG organism pathway
Organism: Apteryx rowi (Okarito brown kiwi) (Eukaryotes > Animals > Birds > Palaeognathae)
Genes are placed on KEGG's reference pathway by orthology. The organism may not use every step.

## Reactions
D-Glucose => D-Glucose 6-phosphate. ATP + D-Glucose <=> ADP + D-Glucose 6-phosphate (R00299, EC 2.7.1.1, 2.7.1.2). Catalysed by hexokinase: HK3 (112964875), HK1 (112960537), 112960539, 112973663; glucokinase: GCK (112971124).

Name of this pathway: Neomycin, kanamycin and gentamicin biosynthesis - Apteryx rowi (Okarito brown kiwi)
KEGG pathway arow00524
Class: Metabolism > Biosynthesis of other secondary metabolites
